UMP biosynthesis via salvage pathway in Deinococcus grandis

Class: Pyrimidine metabolism. Proteins placed by automatic annotation (unreviewed entries).

Sub-pathway: UMP from uracil
Step 1 of 1: uracil phosphoribosyltransferase (EC 2.4.2.9). Genes: upp (DEIGR_101604, A0A100HJ51)
  UMP + diphosphate = 5-phospho-alpha-D-ribose 1-diphosphate + uracil [RHEA:13017]

Sub-pathway: UMP from uridine
Step 1 of 1: uridine/cytidine kinase (EC 2.7.1.48). Genes: udk (DEIGR_100047, A0A100HG75)
  uridine + ATP = UMP + ADP + H(+) [RHEA:16825]
  cytidine + ATP = CMP + ADP + H(+) [RHEA:24674]
